RNA degradation - Rhodovulum sulfidophilum
KEGG pathway rsu03018
Organism: Rhodovulum sulfidophilum (Prokaryotes > Bacteria > Alphaproteobacteria > Rhodovulum)
Derived from the reference map by orthology, which does not show that the pathway is active here.
Class: Genetic Information Processing > Folding, sorting and degradation

[Genes]
* NHU_03763: NUDIX family hydrolase NudH subfamily hydrolase [K08311; EC 3.6.1.-]
* NHU_02508: ribonuclease E [K08300; EC 3.1.26.12]
* eno (NHU_02734): 2-phosphoglycerate dehydratase [K01689; EC 4.2.1.11]
* pnp (NHU_03636): polyribonucleotide nucleotidyltransferase [K00962; EC 2.7.7.8]
* NHU_01161: ATP-dependent RNA helicase DeaD [K11927; EC 5.6.2.7]
* NHU_03231: ATP-dependent RNA helicase DeaD [K11927; EC 5.6.2.7]
* rnr (NHU_03618): ribonuclease R [K12573; EC 3.1.13.1]
* NHU_04272: DEAD/DEAH box helicase [K05592; EC 5.6.2.7]
* NHU_00866: ATP-dependent DNA helicase [K03654; EC 5.6.2.4]
* NHU_04305: ATP-dependent DNA helicase RecQ [K03654; EC 5.6.2.4]
* NHU_04044: transcription termination factor Rho [K03628]
* NHU_01362: metallo-beta-lactamase family protein [K12574; EC 3.1.-.-]
* NHU_03995: chaperone protein DnaK [K04043]
* NHU_00306: chaperonin GroL [K04077; EC 5.6.1.7]
* hfq (NHU_02125): RNA-binding protein Hfq [K03666]
* NHU_01858: polyphosphate kinase [K00937; EC 2.7.4.1]
* NHU_01578: polyphosphate kinase [K22468; EC 2.7.4.34]
* NHU_02117: polyphosphate kinase 2 [K22468; EC 2.7.4.34]
* pcnB (NHU_04022): poly A polymerase family protein [K00970; EC 2.7.7.19]
